L-serine biosynthesis in Cryobacterium algoritolerans

Class: Amino-acid biosynthesis. Proteins placed by automatic annotation (unreviewed entries).

Sub-pathway: L-serine from 3-phospho-D-glycerate
Step 1 of 3: phosphoglycerate dehydrogenase (EC 1.1.1.95); 2-oxoglutarate reductase (EC 1.1.1.399). Genes: E3O19_03720 (A0A4R8X0P4)
  (2R)-3-phosphoglycerate + NAD(+) = 3-phosphooxypyruvate + NADH + H(+) [RHEA:12641]
  (R)-2-hydroxyglutarate + NAD(+) = 2-oxoglutarate + NADH + H(+) [RHEA:49612]
Step 2 of 3: phosphoserine transaminase (EC 2.6.1.52). Genes: E3O19_11395 (A0A4R8WTR2)
  O-phospho-L-serine + 2-oxoglutarate = 3-phosphooxypyruvate + L-glutamate [RHEA:14329]
  4-(phosphooxy)-L-threonine + 2-oxoglutarate = (R)-3-hydroxy-2-oxo-4-phosphooxybutanoate + L-glutamate [RHEA:16573]
Step 3 of 3: phosphoserine phosphatase (EC 3.1.3.3). Genes: serB (E3O19_00860, A0A4R8X063)
  O-phospho-D-serine + H2O = D-serine + phosphate [RHEA:24873]
  O-phospho-L-serine + H2O = L-serine + phosphate [RHEA:21208]
